Organism: Vitreimonas silvestris. Proteins placed by automatic annotation (unreviewed entries).

Member: tRNA (guanine(46)-N(7))-methyltransferase (EC 2.1.1.33). Genes: trmB (DSM104635_03956, A0A6I6MNZ6)
  guanosine(46) in tRNA + S-adenosyl-L-methionine = N(7)-methylguanosine(46) in tRNA + S-adenosyl-L-homocysteine [RHEA:42708]

Pathway: N(7)-methylguanine-tRNA biosynthesis (trna modification) in Vitreimonas silvestris.
